Heme O biosynthesis in Pullulanibacillus pueri

Class: Porphyrin-containing compound metabolism. Proteins placed by automatic annotation (unreviewed entries).

Sub-pathway: heme O from protoheme
Step 1 of 1: heme o synthase (EC 2.5.1.141). Genes: ctaB2 (GCM10007096_02490, A0A8J2ZRW5), ctaB (GCM10007096_05230, A0A8J2ZTN7)
  heme b + (2E,6E)-farnesyl diphosphate + H2O = Fe(II)-heme o + diphosphate [RHEA:28070]
